EMBL GEMs Acidovorax radicis N35: Reactions with no subsystem
Organism: Acidovorax radicis N35
15 reactions and 13 genes.

- NAD+ + 1-Propanol ⇌ H+ + NADH + Propanal in the cytosol. Alcohol dehydrogenase (propanol) (EC 1.1.1.202), encoded by WP_010465552.1.
- Arsenate + Reduced thioredoxin → Arsenite + H2O + Oxidized thioredoxin in the cytosol. Arsenate reductase (thioredoxin) (EC 1.20.4.4), encoded by WP_010461440.1.
- O-Acetyl-L-serine + Thiosulfate → Acetate + S-Sulfo-L-cysteine in the cytosol. CYSS2 (EC 2.5.1.47), encoded by WP_010459876.1.
- 2 Reduced glutathione + S-Sulfo-L-cysteine ⇌ L-Cysteine + Oxidized glutathione + H+ + Sulfite in the cytosol. SCYSSL, no gene assigned.
- 0.000215957 10-Formyltetrahydrofolate + 0.497466 L-Alanine + 0.000215957 S-Adenosyl-L-methionine + 0.286451 L-Arginine + 0.233442 L-Asparagine + 0.233442 L-Aspartate + 52.4155 ATP + 0.00504062 Calcium + 0.00504062 Chloride + 0.000557809 CoA + 9.68419e-05 Co2+ + 0.129292 CTP + 0.000686609 Cu2+ + 0.0886878 L-Cysteine + 0.0253397 DATP + 0.0261638 DCTP + 0.0261638 DGTP + 0.0253397 DTTP + 0.000215957 FAD + 0.00650293 Fe2+ + 0.00756142 Fe3+ + 0.254849 L-Glutamine + 0.254849 L-Glutamate + 0.59329 Glycine + 0.208303 GTP + 47.0666 H2O + 0.0917461 L-Histidine + 0.281354 L-Isoleucine + 0.189029 Potassium + 0.436303 L-Leucine + 0.332324 L-Lysine + 0.148832 L-Methionine + 0.00840103 Magnesium + 0.000215957 5,10-Methylenetetrahydrofolate + 0.000669178 Mn2+ + 9.68419e-05 Menaquinol 8 + 0.00177318 NAD+ + 0.000432883 NADP+ + 0.179414 L-Phenylalanine + 0.214074 L-Proline + 0.000215957 Pyridoxal 5'-phosphate + 0.000215957 Riboflavin + 0.208977 L-Serine + 0.004201 Sulfate + 0.000215957 5,6,7,8-Tetrahydrofolate + 0.000215957 Thiamine diphosphate + 0.245675 L-Threonine + 0.0550478 L-Tryptophan + 0.133541 L-Tyrosine + 0.0968419 Undecaprenyl-diphospho-N-acetylmuramoyl-(N-acetylglucosamine)-L-ala-D-glu-meso-2,6-diaminopimeloyl-D-ala-D-ala + 0.139553 UTP + 0.409798 L-Valine + 0.000330231 Zinc → 52.2462 ADP + 52.2462 H+ + 52.242 Phosphate + 0.749462 Diphosphate in the cytosol. Biomass reaction, no gene assigned.
- (S)-3-Hydroxydodecanoyl-CoA ⇌ H2O + Trans Dodec 2 enoyl CoA in the cytosol. 3 hydroxyacyl CoA dehydratase  3 hydroxydodecanoyl CoA, encoded by WP_010458112.1.
- Reduced FMN + NADP+ → FMN + H+ + NADPH in the cytosol. NAD(P)H-flavin oxidoreductase (EC 1.5.1.39), encoded by WP_010460989.1.
- Glutaredoxin (oxidized) + 2 Reduced glutathione → Glutaredoxin (reduced) + Oxidized glutathione in the cytosol. Glutaredoxin reductase (EC 1.8.4.2), encoded by WP_010461991.1 or WP_010463158.1.
- Oxidized glutathione + 2 H2O ⇌ 2 Reduced glutathione + Hydrogen peroxide in the extracellular space. Glutathione peroxidase, encoded by WP_010466958.1.
- Acetoacetyl-CoA + H+ + NADH ⇌ NAD+ + S 3 Hydroxybutyryl CoA in the cytosol. 3 hydroxyacyl CoA dehydrogenase  acetoacetyl CoA, encoded by WP_010462532.1 or WP_010462820.1.
- S 3 Hydroxybutyryl CoA ⇌ Crotonoyl-CoA + H2O in the cytosol. 3 hydroxyacyl CoA dehydratase  3 hydroxybutanoyl CoA, encoded by WP_010458112.1.
- 3-Oxohexanoyl-CoA + CoA → Acetyl-CoA + Butanoyl-CoA in the cytosol. 3-ketoacyl-CoA thiolase (EC 2.3.1.9), encoded by WP_010466786.1.
- Acetoacetyl-CoA + Acetyl-CoA + H2O → CoA + H+ + Hydroxymethylglutaryl CoA in the cytosol. Hydroxymethylglutaryl CoA synthase (ir) (EC 2.3.3.10), no gene assigned.
- 3-Phospho-D-glycerate ⇌ D-Glycerate 2-phosphate in the cytosol. Phosphoglycerate mutase (EC 5.4.2.12), encoded by WP_010462747.1.
- D-Fructose → D-Glucose in the cytosol. Xylose isomerase (EC 5.3.1.5), encoded by WP_010459241.1.